Pyridoxine 5'-phosphate biosynthesis in Alistipes communis

Class: Cofactor biosynthesis. Proteins placed by automatic annotation (unreviewed entries).

Sub-pathway: pyridoxine 5'-phosphate from D-erythrose 4-phosphate
Step 3 of 5: phosphoserine transaminase (EC 2.6.1.52). Genes: serC (A5CBH24_24500, A0A4Y1WW22)
  4-(phosphooxy)-L-threonine + 2-oxoglutarate = (R)-3-hydroxy-2-oxo-4-phosphooxybutanoate + L-glutamate [RHEA:16573]
  O-phospho-L-serine + 2-oxoglutarate = 3-phosphooxypyruvate + L-glutamate [RHEA:14329]
Step 5 of 5: pyridoxine 5'-phosphate synthase (EC 2.6.99.2). Genes: pdxJ (A5CBH24_08480, A0A4Y1WS37)
  3-amino-2-oxopropyl phosphate + 1-deoxy-D-xylulose 5-phosphate = pyridoxine 5'-phosphate + phosphate + 2 H2O + H(+) [RHEA:15265]
